# Penicillin and cephalosporin biosynthesis - Bacillus inaquosorum
KEGG pathway biq00311
Organism: Bacillus inaquosorum (Prokaryotes > Bacteria > Bacilli > Bacillus)
Projected from a reference pathway through KEGG orthologs, so not all of it need apply to this organism.
Class: Metabolism > Biosynthesis of other secondary metabolites

[Reactions]
Cephalosporin C => Deacetylcephalosporin C. Cephalosporin C + H2O <=> Deacetylcephalosporin C + Acetate (R03062, EC 3.1.1.41). Catalysed by cephalosporin-C deacetylase: AN935_01635.
Penicillin => 6-Aminopenicillanate. Penicillin + H2O <=> Carboxylate + 6-Aminopenicillanate (R02170, EC 3.5.1.11). Catalysed by penicillin V amidase: AN935_20115.
Penicillin => Penicilloic acid. Penicillin + H2O <=> Penicilloic acid (R06363, EC 3.5.2.6). Catalysed by beta-lactamase class A: AN935_09850.
